Pathway: Sulfur metabolism - Borrelia parkeri
KEGG pathway bpak00920
Organism: Borrelia parkeri (Prokaryotes > Bacteria > Spirochaetota > Borrelia)
Genes are placed on KEGG's reference pathway by orthology. The organism may not use every step.
Class: Metabolism > Energy metabolism

Sulfur is an essential element for life and the metabolism of organic sulfur compounds plays an important role in the global sulfur cycle. Sulfur occurs in various oxidation states ranging from +6 in sulfate to -2 in sulfide (H2S). Sulfate reduction can occur in both an energy consuming assimilatory pathway and an energy producing dissimilatory pathway. The assimilatory pathway, which is found in a wide range of organisms, produces reduced sulfur compounds for the biosynthesis of S-containing amino acids and does not lead to direct excretion of sulfide. In the dissimilatory pathway, which is restricted to obligatory anaerobic bacterial and archaeal lineages, sulfate (or sulfur) is the terminal electron acceptor of the respiratory chain producing large quantities of inorganic sulfide. Both pathways start from the activation of sulfate by reaction with ATP to form adenylyl sulfate (APS). In the assimilatory pathway APS is converted to 3'-phosphoadenylyl sulfate (PAPS) and then reduced to sulfite, and sulfite is further reduced to sulfide by the assimilatory sulfite reductase. In the dissimilatory pathway APS is directly reduced to sulfite, and sulfite is further reduced to sulfide by the dissimilatory sulfite reductase. The capacity for oxidation of sulfur is quite widespread among bacteria and archaea, comprising phototrophs and chemolithoautotrophs. The SOX (sulfur-oxidation) system is a well-known sulfur oxidation pathway and is found in both photosynthetic and non-photosynthetic sulfur-oxidizing bacteria. Green sulfur bacteria and purple sulfur bacteria carry out anoxygenic photosynthesis with reduced sulfur compounds such as sulfide and elemental sulfur, as well as thiosulfate (in some species with the SOX system), as the electron donor for photoautotrophic growth. In some chemolithoautotrophic sulfur oxidizers (such as Thiobacillus denitrificans), it has been suggested that dissimilatory sulfur reduction enzymes operate in the reverse direction, forming a sulfur oxidation pathway from sulfite to APS and then to sulfate.

## Reactions
- 3'-Phosphoadenylyl sulfate => Adenylyl sulfate. 3'-Phosphoadenylyl sulfate + H2O <=> Adenylyl sulfate + Orthophosphate (R00508, EC 3.1.3.7). Catalysed by bifunctional oligoribonuclease and PAP phosphatase NrnA: X966_03140.
- Thiosulfate => Sulfite. Thiosulfate + Cyanide ion <=> Sulfite + Thiocyanate (R01931, EC 2.8.1.1). Catalysed by thiosulfate sulfurtransferase: X966_00080.
- Sulfur => Hydrogen sulfide. Hydrogen sulfide + NAD+ <=> Sulfur + NADH + H+ (R10419, EC 1.8.1.18). Catalysed by CoA-dependent NAD(P)H sulfur oxidoreductase: X966_03715.
- Sulfur => Hydrogen sulfide. Hydrogen sulfide + NADP+ <=> Sulfur + NADPH + H+ (R10438, EC 1.8.1.18). Catalysed by CoA-dependent NAD(P)H sulfur oxidoreductase: X966_03715.

## Modules complete in this genome
- Sulfur reduction, sulfur => sulfide (M00986)
